Organism: Elizabethkingia meningoseptica. Proteins placed by automatic annotation (unreviewed entries).

Sub-pathway: UMP from uridine
Step 1 of 1: uridine/cytidine kinase (EC 2.7.1.48). Genes: BMF97_08110 (A0A1T3K5M2)
  cytidine + ATP = CMP + ADP + H(+) [RHEA:24674]
  uridine + ATP = UMP + ADP + H(+) [RHEA:16825]

Pathway: UMP biosynthesis via salvage pathway (pyrimidine metabolism) in Elizabethkingia meningoseptica.
